Paraburkholderia_fungorum_MAG_04_testmultiplegenomes (TheMEMOLab/SalmonMicrobialGenomeAtlas_SMGA): Propanoate metabolism
Organism: Paraburkholderia fungorum
8 reactions and 29 genes.

1. Acetoacetyl Coenzyme A:Acetate Coa-Transferase, EC 6.2.1.16
   Acetoacetate + ATP + CoA → Acetoacetyl-CoA + AMP + Diphosphate  (cytosol)
   Genes: Paraburkholderia_fungorum_MAG_04__testmultiplegenomes.RAST.CDS.1785 or Paraburkholderia_fungorum_MAG_04__testmultiplegenomes.RAST.CDS.8261 or Paraburkholderia_fungorum_MAG_04__testmultiplegenomes.RAST.CDS.3776 or Paraburkholderia_fungorum_MAG_04__testmultiplegenomes.RAST.CDS.6661 or Paraburkholderia_fungorum_MAG_04__testmultiplegenomes.RAST.CDS.8599 or Paraburkholderia_fungorum_MAG_04__testmultiplegenomes.RAST.CDS.7914 or Paraburkholderia_fungorum_MAG_04__testmultiplegenomes.RAST.CDS.1445 or Paraburkholderia_fungorum_MAG_04__testmultiplegenomes.RAST.CDS.8725 or Paraburkholderia_fungorum_MAG_04__testmultiplegenomes.RAST.CDS.5381 or Paraburkholderia_fungorum_MAG_04__testmultiplegenomes.RAST.CDS.5457 or Paraburkholderia_fungorum_MAG_04__testmultiplegenomes.RAST.CDS.5720 or Paraburkholderia_fungorum_MAG_04__testmultiplegenomes.RAST.CDS.6707 or Paraburkholderia_fungorum_MAG_04__testmultiplegenomes.RAST.CDS.1984 or Paraburkholderia_fungorum_MAG_04__testmultiplegenomes.RAST.CDS.7008 or Paraburkholderia_fungorum_MAG_04__testmultiplegenomes.RAST.CDS.546 or Paraburkholderia_fungorum_MAG_04__testmultiplegenomes.RAST.CDS.1120 or Paraburkholderia_fungorum_MAG_04__testmultiplegenomes.RAST.CDS.8609 or Paraburkholderia_fungorum_MAG_04__testmultiplegenomes.RAST.CDS.7669 or Paraburkholderia_fungorum_MAG_04__testmultiplegenomes.RAST.CDS.8605

2. Acetate Coenzyme A Ligase (ADP-Forming), EC 6.2.1.13
   ATP + CoA + Propionate → ADP + phosphate + Propanoyl-CoA  (cytosol)
   Genes: Paraburkholderia_fungorum_MAG_04__testmultiplegenomes.RAST.CDS.1595

3. 2-Methylcitrate Synthase, EC 2.3.3.5
   H2O + Oxaloacetate + Propanoyl-CoA → 2-methylcitrate(3-) + CoA + H+  (cytosol)
   Genes: Paraburkholderia_fungorum_MAG_04__testmultiplegenomes.RAST.CDS.1585 or Paraburkholderia_fungorum_MAG_04__testmultiplegenomes.RAST.CDS.1037 or Paraburkholderia_fungorum_MAG_04__testmultiplegenomes.RAST.CDS.9364 or Paraburkholderia_fungorum_MAG_04__testmultiplegenomes.RAST.CDS.9067

4. 2-methylcitrate dehydratase, EC 4.2.1.79
   2-methylcitrate(3-) → (Z)-but-2-ene-1,2,3-tricarboxylate + H2O  (cytosol)
   Genes: Paraburkholderia_fungorum_MAG_04__testmultiplegenomes.RAST.CDS.1035

5. 2-Methylisocitrate Dehydratase, EC 4.2.1.99
   (Z)-but-2-ene-1,2,3-tricarboxylate + H2O ⇌ (2S,3R)-3-hydroxybutane-1,2,3-tricarboxylate  (cytosol)
   Genes: Paraburkholderia_fungorum_MAG_04__testmultiplegenomes.RAST.CDS.1034

6. Phosphate acetyltransferase, EC 2.3.1.222, 2.3.1.8
   phosphate + Propanoyl-CoA → CoA + Propanoyl phosphate  (cytosol)
   Genes: Paraburkholderia_fungorum_MAG_04__testmultiplegenomes.RAST.CDS.5739 or Paraburkholderia_fungorum_MAG_04__testmultiplegenomes.RAST.CDS.5711

7. Acetyl Coenzyme A Synthase (Propionate), EC 6.2.1.17
   ATP + CoA + Propionate → AMP + Propanoyl-CoA + Diphosphate  (cytosol)
   Genes: Paraburkholderia_fungorum_MAG_04__testmultiplegenomes.RAST.CDS.1595

8. Methylmalonyl-CoA mutase
   Succinyl-CoA ⇌ (R)-methylmalonyl-CoA(5-)  (cytosol)
   Genes: Paraburkholderia_fungorum_MAG_04__testmultiplegenomes.RAST.CDS.860